One subsystem of Minicystis-rosea (paromita98/RECONSTRUCTION-OF-GENOME-SCALE-METABOLIC-MODEL), a genome-scale metabolic model of Minicystis rosea: 8 reactions and 11 genes.

1. Acetyl-CoA:acetyl-CoA C-acetyltransferase, EC 2.3.1.16, 2.3.1.9
   2 Acetyl-CoA <=> CoA + Acetoacetyl-CoA  (cytosol)
   Genes: NZ_CP016211_1_11582027_11580825 or NZ_CP016211_1_11746248_11747453 or NZ_CP016211_1_11976313_11975165 or NZ_CP016211_1_12117659_12118888 or NZ_CP016211_1_13986125_13987357 or NZ_CP016211_1_3589610_3588408 or NZ_CP016211_1_3790429_3789248

2. Acetoacetyl-CoA hydrolase, EC 3.1.2.11
   H2O + Acetoacetyl-CoA => H+ + CoA + Acetoacetate  (cytosol)
   Genes: NZ_CP016211_1_7473145_7472504

3. Acetoacetate carboxy-lyase (acetone-forming), EC 4.1.1.4
   H+ + Acetoacetate => CO2 + Acetone  (cytosol)

4. Propan-2-ol:NADP+ oxidoreductase, EC 1.1.1.80
   H+ + Acetone + NADPH <=> NADP + 2-Propanol  (cytosol)
   Genes: NZ_CP016211_1_8390513_8389464

5. butanoyl-CoA:acetyl-CoA C-butanoyltransferase, EC 2.3.1.16, 2.3.1.9
   Acetyl-CoA + Butyryl-CoA <=> CoA + 3-Oxohexanoyl-CoA  (cytosol)
   Genes: NZ_CP016211_1_11582027_11580759 or NZ_CP016211_1_11746263_11747450

6. pyruvate ferredoxin oxidoreductase, EC 1.2.7.1, 1.2.7.2
   CO2 + H+ + Acetyl-CoA + 2 Reducedferredoxin <=> Pyruvate + CoA + 2 Oxidizedferredoxin  (cytosol)

7. PDH2, EC 1.2.7.1, 1.2.7.2
   Pyruvate + 2 H+ + CoA + FMN => CO2 + Acetyl-CoA + FMNH2  (cytosol)

8. 2-oxobutanoate:ferredoxin 2-oxidoreductase (CoA-propionylating), EC 1.2.7.1, 1.2.7.2
   CoA + 2-Oxobutyrate + 2 Oxidizedferredoxin => CO2 + H+ + Propionyl-CoA + 2 Reducedferredoxin  (cytosol)

Subsystem: isopropanol biosynthesis (engineered)